Organism: Leptospira sarikeiensis. Proteins placed by automatic annotation (unreviewed entries).

Sub-pathway: L-leucine from 3-methyl-2-oxobutanoate
Step 1 of 4: 2-isopropylmalate synthase (EC 2.3.3.13). Genes: leuA (EHQ64_15675, A0A4R9K3N9)
  3-methyl-2-oxobutanoate + acetyl-CoA + H2O = (2S)-2-isopropylmalate + CoA + H(+) [RHEA:21524]
Step 2 of 4: 3-isopropylmalate dehydratase (EC 4.2.1.33). Genes: leuC (EHQ64_18900, A0A4R9JYM3), leuD (EHQ64_18905, A0A4R9K0Y2), leuD (EHQ64_16120, A0A4R9K386), leuC (EHQ64_16125, A0A4R9K5Q9)
  (2R,3S)-3-isopropylmalate = (2S)-2-isopropylmalate [RHEA:32287]
Step 3 of 4: 3-isopropylmalate dehydrogenase (EC 1.1.1.85). Genes: leuB (EHQ64_15875, A0A4R9K5D6)
  (2R,3S)-3-isopropylmalate + NAD(+) = 4-methyl-2-oxopentanoate + CO2 + NADH [RHEA:32271]
Step 4 of 4: branched-chain-amino-acid transaminase (EC 2.6.1.42). Genes: ilvE (EHQ64_08410, A0A4V3JS23)
  L-leucine + 2-oxoglutarate = 4-methyl-2-oxopentanoate + L-glutamate [RHEA:18321]
  L-isoleucine + 2-oxoglutarate = (S)-3-methyl-2-oxopentanoate + L-glutamate [RHEA:24801]
  L-valine + 2-oxoglutarate = 3-methyl-2-oxobutanoate + L-glutamate [RHEA:24813]

Pathway: L-leucine biosynthesis (amino-acid biosynthesis) in Leptospira sarikeiensis.
